A KEGG organism pathway
Organism: Acetobacter vaccinii (Prokaryotes > Bacteria > Alphaproteobacteria > Acetobacter)
The steps and any description are KEGG's general ones. This genome's genes are matched to them by orthology.
Only part of this genome's gene assignments is listed here.

[Reactions]
* 3-Chloro-cis,cis-muconate => Protoanemonin. 3-Chloro-cis,cis-muconate <=> Protoanemonin + Hydrochloric acid + CO2 (R05390, EC 5.5.1.1). Catalysed by muconate cycloisomerase: FLP30_09690.

Name of this pathway: Chlorocyclohexane and chlorobenzene degradation - Acetobacter vaccinii
KEGG pathway acek00361
Class: Metabolism > Xenobiotics biodegradation and metabolism
